NAD(+) biosynthesis in Thalassobaculum litoreum DSM 18839

Class: Cofactor biosynthesis. Proteins placed by automatic annotation (unreviewed entries).

Sub-pathway: deamido-NAD(+) from nicotinate D-ribonucleotide
Step 1 of 1: nicotinate-nucleotide adenylyltransferase (EC 2.7.7.18). Genes: nadD (SAMN05660686_03791, A0A8G2EZY0)
  nicotinate beta-D-ribonucleotide + ATP + H(+) = deamido-NAD(+) + diphosphate [RHEA:22860]

Sub-pathway: NAD(+) from deamido-NAD(+) (L-Gln route)
Step 1 of 1: NAD(+) synthase (glutamine-hydrolyzing) (EC 6.3.5.1). Genes: nadE (SAMN05660686_01676, A0A8G2BH87)
  deamido-NAD(+) + L-glutamine + ATP + H2O = L-glutamate + AMP + diphosphate + NAD(+) + H(+) [RHEA:24384]

Sub-pathway: iminoaspartate from L-aspartate (dehydrogenase route)
Step 1 of 1: aspartate dehydrogenase (EC 1.4.1.21). Genes: nadX (SAMN05660686_00615, A0A8G2BH25), nadX (SAMN05660686_04486, A0A8G2BLW3)
  L-aspartate + NADP(+) + H2O = oxaloacetate + NH4(+) + NADPH + H(+) [RHEA:11784]
  L-aspartate + NAD(+) + H2O = oxaloacetate + NH4(+) + NADH + H(+) [RHEA:11788]

Sub-pathway: quinolinate from L-kynurenine
Step 2 of 3: kynureninase (EC 3.7.1.3). Genes: kynU (SAMN05660686_04652, A0A8G2BM75)
  3-hydroxy-L-kynurenine + H2O = 3-hydroxyanthranilate + L-alanine + H(+) [RHEA:25143]
  L-kynurenine + H2O = anthranilate + L-alanine + H(+) [RHEA:16813]
